Organism: Vanilla planifolia
Source: MapMan bin assignment (PLAZA 5.0)

Ornithine aminotransferase (1):
HPP92_014005

MapMan bin: Amino acid metabolism > biosynthesis > glutamate family > glutamate-derived amino acids > proline > alternative pathway
Identifier: 4.1.1.1.4.2
Parent bin: Amino acid metabolism > biosynthesis > glutamate family > glutamate-derived amino acids > proline
Child terms with annotated genes: Amino acid metabolism > biosynthesis > glutamate family > glutamate-derived amino acids > proline > alternative pathway > ornithine aminotransferase (1)
